EMBL GEMs Bacillus horikoshii 20a: Citric Acid Cycle
Organism: Bacillus horikoshii 20a
11 reactions and 16 genes.
The model file names no subsystems; reactions are grouped by the subsystem or pathway that their identifiers have in BiGG, VMH, KEGG or MetaCyc, so a group may be only a fragment of its pathway.

1. Fumarase, EC 4.2.1.2
   Fumarate + H2O ⇌ L-Malate  (cytosol)
   Genes: B4U37_RS04475

2. Malate dehydrogenase, EC 1.1.1.37
   L-Malate + NAD+ ⇌ H+ + NADH + Oxaloacetate  (cytosol)
   Genes: mdh

3. Citrate synthase, EC 2.3.3.3
   Acetyl-CoA + H2O + Oxaloacetate → Citrate + CoA + H+  (cytosol)
   Genes: B4U37_RS11265 or citZ

4. Aconitase, EC 4.2.1.3
   Citrate ⇌ Isocitrate  (cytosol)
   Genes: acnA

5. Isocitrate dehydrogenase (NADP), EC 1.1.1.42
   Isocitrate + NADP+ ⇌ 2-Oxoglutarate + CO2 + NADPH  (cytosol)
   Genes: icd

6. 2-Oxogluterate dehydrogenase, EC 2.3.1.61
   2-Oxoglutarate + CoA + NAD+ → CO2 + NADH + Succinyl-CoA  (cytosol)
   Genes: B4U37_RS04025 and odhB and lpdA

7. Succinyl-CoA synthetase (ADP-forming), EC 6.2.1.5
   ATP + CoA + Succinate ⇌ ADP + Phosphate + Succinyl-CoA  (cytosol)
   Genes: sucC and sucD

8. 2 oxoglutarate decarboxylase, EC 4.1.1.71
   2-Oxoglutarate + H+ → CO2 + Succinic semialdehyde  (cytosol)
   Genes: menD

9. Malate dehydrogenase (ubiquinone 8 as acceptor)
   L-Malate + Ubiquinone-8 → Oxaloacetate + Ubiquinol-8  (cytosol)
   Genes: mqo

10. Malate dehydrogenase (menaquinone 8 as acceptor)
   L-Malate + Menaquinone 8 → Menaquinol 8 + Oxaloacetate  (cytosol)
   Genes: mqo

11. Succinate dehydrogenase, EC 1.3.5.1
   FADH2 + Fumarate → FAD + Succinate  (cytosol)
   Genes: sdhB and B4U37_RS16310 and sdhA

Genes: acnA, B4U37_RS04025, odhB, lpdA, B4U37_RS11265, citZ, B4U37_RS04475, icd, mdh, mqo, menD, sdhB, B4U37_RS16310, sdhA, sucC, sucD